L-phenylalanine biosynthesis in Photobacterium galatheae

Class: Amino-acid biosynthesis. Proteins placed by automatic annotation (unreviewed entries).

Sub-pathway: phenylpyruvate from prephenate
Step 1 of 1: prephenate dehydratase (EC 4.2.1.51); chorismate mutase (EC 5.4.99.5). Genes: pheA (EA58_04150, A0A066RQE6)
  prephenate + H(+) = 3-phenylpyruvate + CO2 + H2O [RHEA:21648]
  chorismate = prephenate [RHEA:13897]
